Organism: Triticum aestivum
Source: MapMan bin assignment (PLAZA 5.0)

Genes assigned to this bin (6):
LOC123120100, LOC123091438, LOC123086594, LOC123102952, LOC123111110, LOC123096415

MapMan bin: RNA processing > organelle machinery > ribonuclease activities > endoribonuclease (MNU)
Identifier: 16.11.1.7
Parent bin: RNA processing > organelle machinery > ribonuclease activities
